Pentose phosphate pathway in Bilophila wadsworthia 3_1_6

Class: Carbohydrate degradation. Proteins placed by automatic annotation (unreviewed entries).

Sub-pathway: D-ribulose 5-phosphate from D-glucose 6-phosphate (oxidative stage)
Step 2 of 3: 6-phosphogluconolactonase (EC 3.1.1.31). Genes: pgl (HMPREF0179_00706, E5Y3E5)
  6-phospho-D-glucono-1,5-lactone + H2O = 6-phospho-D-gluconate + H(+) [RHEA:12556]
